Complex: Predicted complex MGAT4C-OPTC-PCSK1N
Organism: Homo sapiens
Complex Portal accession: CPX-11829

Components:
- OPTC (Opticin, UniProt Q9UBM4)
- MGAT4C (Alpha-1,3-mannosyl-glycoprotein 4-beta-N-acetylglucosaminyltransferase C, UniProt Q9UBM8)
- PCSK1N (ProSAAS, UniProt Q9UHG2)

hu.MAP: huMAP3_07392.1
Evidence: machine learning method evidence used in automatic assertion (ECO:0008004)